Pathway: Monobactam biosynthesis - Halarcobacter anaerophilus
KEGG pathway aana00261
Organism: Halarcobacter anaerophilus (Prokaryotes > Bacteria > Campylobacterota > Halarcobacter)
Genes are placed on KEGG's reference pathway by orthology. The organism may not use every step.
Class: Metabolism > Biosynthesis of other secondary metabolites

Reactions:
L-Aspartate => 4-Phospho-L-aspartate. ATP + L-Aspartate <=> ADP + 4-Phospho-L-aspartate (R00480, EC 2.7.2.4). Catalysed by aspartate kinase: lysC (AANAER_1560), AANAER_1800.
Sulfate => Adenylyl sulfate. ATP + Sulfate <=> Diphosphate + Adenylyl sulfate (R00529, EC 2.7.7.4). Catalysed by sulfate adenylyltransferase subunit 1: cysN (AANAER_2942); sulfate adenylyltransferase subunit 2: cysD (AANAER_2941).
Pyruvate + L-Aspartate 4-semialdehyde => (2S,4S)-4-Hydroxy-2,3,4,5-tetrahydrodipicolinate. L-Aspartate 4-semialdehyde + Pyruvate <=> (2S,4S)-4-Hydroxy-2,3,4,5-tetrahydrodipicolinate + H2O (R10147, EC 4.3.3.7). Catalysed by 4-hydroxy-tetrahydrodipicolinate synthase: dapA (AANAER_1924).
(2S,4S)-4-Hydroxy-2,3,4,5-tetrahydrodipicolinate => 2,3,4,5-Tetrahydrodipicolinate. 2,3,4,5-Tetrahydrodipicolinate + NAD+ + H2O <=> (2S,4S)-4-Hydroxy-2,3,4,5-tetrahydrodipicolinate + NADH + H+ (R04198, EC 1.17.1.8). Catalysed by 4-hydroxy-tetrahydrodipicolinate reductase: dapB (AANAER_0398).
(2S,4S)-4-Hydroxy-2,3,4,5-tetrahydrodipicolinate => 2,3,4,5-Tetrahydrodipicolinate. 2,3,4,5-Tetrahydrodipicolinate + NADP+ + H2O <=> (2S,4S)-4-Hydroxy-2,3,4,5-tetrahydrodipicolinate + NADPH + H+ (R04199, EC 1.17.1.8). Catalysed by 4-hydroxy-tetrahydrodipicolinate reductase: dapB.

Other genes on the map:
asd (AANAER_2026): aspartate-semialdehyde dehydrogenase [K00133; EC 1.2.1.11]
